CEBPG
Organism: Homo sapiens

Predicted complexes listed under this subunit:
CEBPG, MLLT10, MLLT6 [hu.MAP2]